UDP-N-acetyl-alpha-D-glucosamine biosynthesis in Trichogramma brassicae

Class: Nucleotide-sugar biosynthesis. Proteins placed by automatic annotation (unreviewed entries).

Sub-pathway: N-acetyl-alpha-D-glucosamine 1-phosphate from alpha-D-glucosamine 6-phosphate (route I)
Step 1 of 2: glucosamine-phosphate N-acetyltransferase (EC 2.3.1.4). Genes: TBRA_LOCUS15301 (A0A6H5IZJ2)
  D-glucosamine 6-phosphate + acetyl-CoA = N-acetyl-D-glucosamine 6-phosphate + CoA + H(+) [RHEA:10292]

Sub-pathway: alpha-D-glucosamine 6-phosphate from D-fructose 6-phosphate
Step 1 of 1: glutamine--fructose-6-phosphate transaminase (isomerizing) (EC 2.6.1.16). Genes: TBRA_LOCUS16792 (A0A6H5J587)
  D-fructose 6-phosphate + L-glutamine = D-glucosamine 6-phosphate + L-glutamate [RHEA:13237]
